A KEGG organism pathway
Organism: Ursus americanus (American black bear) (Eukaryotes > Animals > Mammals > Carnivora)
Projected from a reference pathway through KEGG orthologs, so not all of it need apply to this organism.

Reaction sequence 1 (genes listed for only part of it)
1) 5-Phospho-alpha-D-ribose 1-diphosphate + L-Glutamine => 5-Phosphoribosylamine. 5-Phosphoribosylamine + Diphosphate + L-Glutamate <=> L-Glutamine + 5-Phospho-alpha-D-ribose 1-diphosphate + H2O (R01072, EC 2.4.2.14). Catalysed by amidophosphoribosyltransferase: PPAT (123803984).
2) 5-Phosphoribosylamine => 5'-Phosphoribosylglycinamide. ATP + 5-Phosphoribosylamine + Glycine <=> ADP + Orthophosphate + 5'-Phosphoribosylglycinamide (R04144, EC 6.3.4.13). Catalysed by phosphoribosylamine--glycine ligase / phosphoribosylglycinamide formyltransferase / phosphoribosylformylglycinamidine cyclo-ligase: GART (123784210).
3) 5'-Phosphoribosylglycinamide => 5'-Phosphoribosyl-N-formylglycinamide. 10-Formyltetrahydrofolate + 5'-Phosphoribosylglycinamide <=> Tetrahydrofolate + 5'-Phosphoribosyl-N-formylglycinamide (R04325, EC 2.1.2.2). Catalysed by phosphoribosylamine--glycine ligase / phosphoribosylglycinamide formyltransferase / phosphoribosylformylglycinamidine cyclo-ligase: GART.
4) 5'-Phosphoribosyl-N-formylglycinamide => 2-(Formamido)-N1-(5'-phosphoribosyl)acetamidine. ATP + 5'-Phosphoribosyl-N-formylglycinamide + L-Glutamine + H2O <=> ADP + Orthophosphate + 2-(Formamido)-N1-(5'-phosphoribosyl)acetamidine + L-Glutamate (R04463, EC 6.3.5.3). Catalysed by phosphoribosylformylglycinamidine synthase: PFAS (123792107).
5) 2-(Formamido)-N1-(5'-phosphoribosyl)acetamidine => Aminoimidazole ribotide. ATP + 2-(Formamido)-N1-(5'-phosphoribosyl)acetamidine <=> ADP + Orthophosphate + Aminoimidazole ribotide (R04208, EC 6.3.3.1). Catalysed by phosphoribosylamine--glycine ligase / phosphoribosylglycinamide formyltransferase / phosphoribosylformylglycinamidine cyclo-ligase: GART.
6) Aminoimidazole ribotide => 5-Carboxyamino-1-(5-phospho-D-ribosyl)imidazole. Reaction R07404. No gene is listed for this step.
7) 5-Carboxyamino-1-(5-phospho-D-ribosyl)imidazole <=> 1-(5-Phospho-D-ribosyl)-5-amino-4-imidazolecarboxylate. Reaction R07405. No gene is listed for this step.
* Alternative to steps 6-7: Aminoimidazole ribotide <=> 1-(5-Phospho-D-ribosyl)-5-amino-4-imidazolecarboxylate. 1-(5-Phospho-D-ribosyl)-5-amino-4-imidazolecarboxylate <=> Aminoimidazole ribotide + CO2 (R04209, EC 4.1.1.21). Catalysed by phosphoribosylaminoimidazole carboxylase / phosphoribosylaminoimidazole-succinocarboxamide synthase: PAICS (123803985).
8) 1-(5-Phospho-D-ribosyl)-5-amino-4-imidazolecarboxylate <=> 1-(5'-Phosphoribosyl)-5-amino-4-(N-succinocarboxamide)-imidazole. ATP + 1-(5-Phospho-D-ribosyl)-5-amino-4-imidazolecarboxylate + L-Aspartate <=> ADP + Orthophosphate + 1-(5'-Phosphoribosyl)-5-amino-4-(N-succinocarboxamide)-imidazole (R04591, EC 6.3.2.6). Catalysed by phosphoribosylaminoimidazole carboxylase / phosphoribosylaminoimidazole-succinocarboxamide synthase: PAICS.
9) 1-(5'-Phosphoribosyl)-5-amino-4-(N-succinocarboxamide)-imidazole <=> 1-(5'-Phosphoribosyl)-5-amino-4-imidazolecarboxamide. 1-(5'-Phosphoribosyl)-5-amino-4-(N-succinocarboxamide)-imidazole <=> Fumarate + 1-(5'-Phosphoribosyl)-5-amino-4-imidazolecarboxamide (R04559, EC 4.3.2.2). Catalysed by adenylosuccinate lyase: ADSL (123780717).
10) 1-(5'-Phosphoribosyl)-5-amino-4-imidazolecarboxamide => 1-(5'-Phosphoribosyl)-5-formamido-4-imidazolecarboxamide. 10-Formyltetrahydrofolate + 1-(5'-Phosphoribosyl)-5-amino-4-imidazolecarboxamide <=> Tetrahydrofolate + 1-(5'-Phosphoribosyl)-5-formamido-4-imidazolecarboxamide (R04560, EC 2.1.2.3). Catalysed by phosphoribosylaminoimidazolecarboxamide formyltransferase / IMP cyclohydrolase: ATIC (123798277).
11) 1-(5'-Phosphoribosyl)-5-formamido-4-imidazolecarboxamide <=> IMP. IMP + H2O <=> 1-(5'-Phosphoribosyl)-5-formamido-4-imidazolecarboxamide (R01127, EC 3.5.4.10). Catalysed by phosphoribosylaminoimidazolecarboxamide formyltransferase / IMP cyclohydrolase: ATIC.

Reaction sequence 2
1) AMP => IMP. AMP + H2O <=> IMP + Ammonia (R00181, EC 3.5.4.6). Catalysed by AMP deaminase: AMPD3 (123786571), AMPD1 (123795039), AMPD2 (123795101).
2) IMP => Inosine. IMP + H2O <=> Inosine + Orthophosphate (R01126, EC 3.1.3.5). Catalysed by 5'-nucleotidase: NT5DC4 (123799686), NT5M (123779773), NT5C (123802942), NT5C2 (123795919), NT5C1B (123798631), NT5C1A (123776120); 5'-nucleotidase: NT5E (123792953).
3) From the substrate of step 1: AMP => Adenosine. AMP + H2O <=> Adenosine + Orthophosphate (R00183, EC 3.1.3.5). Catalysed by 5'-nucleotidase: NT5DC4, NT5M, NT5C, NT5C2, NT5C1B, NT5C1A; 5'-nucleotidase: NT5E.
4) Adenosine => Inosine. Adenosine + H2O <=> Inosine + Ammonia (R01560, EC 3.5.4.4). Catalysed by adenosine deaminase: ADA (123797019); purine-nucleoside/S-methyl-5'-thioadenosine phosphorylase / adenosine deaminase: LACC1 (123791816); adenosine deaminase CECR1: ADA2 (123777929).
5) Inosine <=> Hypoxanthine. Inosine + Orthophosphate <=> Hypoxanthine + alpha-D-Ribose 1-phosphate (R01863, EC 2.4.2.1). Catalysed by purine-nucleoside phosphorylase: PNP (123783905); purine-nucleoside/S-methyl-5'-thioadenosine phosphorylase / adenosine deaminase: LACC1.
6) Hypoxanthine => Xanthine. Hypoxanthine + NAD+ + H2O <=> Xanthine + NADH + H+ (R01768, EC 1.17.1.4). Catalysed by xanthine dehydrogenase/oxidase: XDH (123799862). Alternatively: Hypoxanthine + Oxygen + H2O <=> Xanthine + Hydrogen peroxide (R01769, EC 1.17.3.2). Catalysed by xanthine dehydrogenase/oxidase: XDH.
7) Xanthine => Urate. Xanthine + NAD+ + H2O <=> Urate + NADH + H+ (R02103, EC 1.17.1.4). Catalysed by xanthine dehydrogenase/oxidase: XDH. Alternatively: Xanthine + H2O + Oxygen <=> Urate + Hydrogen peroxide (R02107, EC 1.17.3.2). Catalysed by xanthine dehydrogenase/oxidase: XDH.

Reaction sequence 3
1) IMP => N6-(1,2-Dicarboxyethyl)-AMP. GTP + IMP + L-Aspartate <=> GDP + Orthophosphate + N6-(1,2-Dicarboxyethyl)-AMP (R01135, EC 6.3.4.4). Catalysed by adenylosuccinate synthase: ADSS2 (123791407), ADSS1 (123778655).
2) N6-(1,2-Dicarboxyethyl)-AMP => AMP. N6-(1,2-Dicarboxyethyl)-AMP <=> Fumarate + AMP (R01083, EC 4.3.2.2). Catalysed by adenylosuccinate lyase: ADSL.
3) AMP <=> ADP. ATP + AMP <=> 2 ADP (R00127, EC 2.7.4.3). Catalysed by adenylate kinase: AK5 (123795295), AK4 (123795346), AK2 (123782182), AK7 (123803929), AK8 (123775646), AK1 (123775705); adenylate kinase: AK6 (123800223); adenylate/nucleoside-diphosphate kinase: AK9 (123792893). Alternatively: Nucleoside triphosphate + AMP <=> NDP + ADP (R00333, EC 2.7.4.10). Catalysed by nucleoside-triphosphate--adenylate kinase: 123790449, AK3 (123776479).
4) ADP <=> ATP. ATP + NDP <=> ADP + Nucleoside triphosphate (R00331, EC 2.7.4.6). Catalysed by nucleoside-diphosphate kinase: NME7 (123792344), NME6 (123779862), NME4 (123783324), NME3 (123783774), NME2 (123776795), NME1 (123776797); adenylate/nucleoside-diphosphate kinase: AK9.

Reaction sequence 4
1) IMP => Xanthosine 5'-phosphate. IMP + NAD+ + H2O <=> Xanthosine 5'-phosphate + NADH + H+ (R01130, EC 1.1.1.205). Catalysed by IMP dehydrogenase: IMPDH2 (123780018), IMPDH1 (123788983).
2) Xanthosine 5'-phosphate => GMP. ATP + Xanthosine 5'-phosphate + Ammonia <=> AMP + Diphosphate + GMP (R01230, EC 6.3.5.2). Catalysed by GMP synthase (glutamine-hydrolysing): GMPS (123801800). Alternatively: ATP + Xanthosine 5'-phosphate + L-Glutamine + H2O <=> AMP + Diphosphate + GMP + L-Glutamate (R01231, EC 6.3.5.2). Catalysed by GMP synthase (glutamine-hydrolysing): GMPS.
3) GMP <=> GDP. ATP + GMP <=> ADP + GDP (R00332, EC 2.7.4.8). Catalysed by guanylate kinase: GUK1 (123796502).
4) GDP <=> GTP. ATP + GDP <=> ADP + GTP (R00330, EC 2.7.4.6). Catalysed by nucleoside-diphosphate kinase: NME7, NME6, NME4, NME3, NME2, NME1; adenylate/nucleoside-diphosphate kinase: AK9.

Reaction sequence 5
1) GMP => Guanosine. GMP + H2O <=> Guanosine + Orthophosphate (R01227, EC 3.1.3.5). Catalysed by 5'-nucleotidase: NT5DC4, NT5M, NT5C, NT5C2, NT5C1B, NT5C1A; 5'-nucleotidase: NT5E.
2) Guanosine <=> Guanine. Guanosine + Orthophosphate <=> Guanine + alpha-D-Ribose 1-phosphate (R02147, EC 2.4.2.1). Catalysed by purine-nucleoside phosphorylase: PNP; purine-nucleoside/S-methyl-5'-thioadenosine phosphorylase / adenosine deaminase: LACC1.
3) Guanine => Xanthine. Guanine + H2O <=> Xanthine + Ammonia (R01676, EC 3.5.4.3). Catalysed by guanine deaminase: GDA (123776439).
4) Xanthine => Urate. Reaction R02103 (XDH), as in step 7 of reaction sequence 2. Alternatively: Reaction R02107 (XDH), as in step 7 of reaction sequence 2.

Reaction sequence 6
1) ADP => dADP. dADP + Thioredoxin disulfide + H2O <=> Thioredoxin + ADP (R02017, EC 1.17.4.1). Catalysed by ribonucleoside-diphosphate reductase subunit M1: RRM1 (123782522); ribonucleoside-diphosphate reductase subunit M2: RRM2B (123797822), RRM2 (123778555).
2) dADP <=> dATP. ATP + dADP <=> ADP + dATP (R01137, EC 2.7.4.6). Catalysed by nucleoside-diphosphate kinase: NME7, NME6, NME4, NME3, NME2, NME1; adenylate/nucleoside-diphosphate kinase: AK9.
3) New starting compound: GDP => dGDP. dGDP + Thioredoxin disulfide + H2O <=> GDP + Thioredoxin (R02019, EC 1.17.4.1). Catalysed by ribonucleoside-diphosphate reductase subunit M1: RRM1; ribonucleoside-diphosphate reductase subunit M2: RRM2B, RRM2.
4) dGDP <=> dGTP. ATP + dGDP <=> ADP + dGTP (R01857, EC 2.7.4.6). Catalysed by nucleoside-diphosphate kinase: NME7, NME6, NME4, NME3, NME2, NME1; adenylate/nucleoside-diphosphate kinase: AK9.
5) New starting compound: CDP => dCDP. dCDP + Thioredoxin disulfide + H2O <=> Thioredoxin + CDP (R02024, EC 1.17.4.1). Catalysed by ribonucleoside-diphosphate reductase subunit M1: RRM1; ribonucleoside-diphosphate reductase subunit M2: RRM2B, RRM2.
6) dCDP => dCTP. ATP + dCDP <=> ADP + dCTP (R02326, EC 2.7.4.6). Catalysed by nucleoside-diphosphate kinase: NME7, NME6, NME4, NME3, NME2, NME1; adenylate/nucleoside-diphosphate kinase: AK9.
7) New starting compound: UDP => dUDP. dUDP + Thioredoxin disulfide + H2O <=> Thioredoxin + UDP (R02018, EC 1.17.4.1). Catalysed by ribonucleoside-diphosphate reductase subunit M1: RRM1; ribonucleoside-diphosphate reductase subunit M2: RRM2B, RRM2.
8) dUDP => dUTP. ATP + dUDP <=> ADP + dUTP (R02331, EC 2.7.4.6). Catalysed by nucleoside-diphosphate kinase: NME7, NME6, NME4, NME3, NME2, NME1; adenylate/nucleoside-diphosphate kinase: AK9.

Reaction sequence 7 (genes listed for only part of it)
1) Xanthine => Urate. Reaction R02103 (XDH), as in step 7 of reaction sequence 2. Alternatively: Reaction R02107 (XDH), as in step 7 of reaction sequence 2.
2) Urate => 5-Hydroxyisourate. Urate + Oxygen + H2O <=> 5-Hydroxyisourate + Hydrogen peroxide (R02106, EC 1.7.3.3). Catalysed by urate oxidase: 123794967.
3) 5-Hydroxyisourate => 5-Hydroxy-2-oxo-4-ureido-2,5-dihydro-1H-imidazole-5-carboxylate. 5-Hydroxyisourate + H2O <=> 5-Hydroxy-2-oxo-4-ureido-2,5-dihydro-1H-imidazole-5-carboxylate (R06601, EC 3.5.2.17). Catalysed by 5-hydroxyisourate hydrolase: 123776628.
4) 5-Hydroxy-2-oxo-4-ureido-2,5-dihydro-1H-imidazole-5-carboxylate => (S)-Allantoin. 5-Hydroxy-2-oxo-4-ureido-2,5-dihydro-1H-imidazole-5-carboxylate <=> (S)-Allantoin + CO2 (R06604, EC 4.1.1.97). Catalysed by 2-oxo-4-hydroxy-4-carboxy-5-ureidoimidazoline decarboxylase: URAD (123791771).
5) (S)-Allantoin <=> Allantoate. Reaction R02425. No gene is listed for this step.
6) Allantoate <=> Urea. Allantoate + H2O <=> (S)-Ureidoglycolate + Urea (R02422, EC 3.5.3.4). Catalysed by allantoicase: ALLC (123786608).

Further reactions
* D-Ribose 5-phosphate => 5-Phospho-alpha-D-ribose 1-diphosphate. ATP + D-Ribose 5-phosphate <=> AMP + 5-Phospho-alpha-D-ribose 1-diphosphate (R01049, EC 2.7.6.1). Catalysed by ribose-phosphate pyrophosphokinase: PRPS2 (123786492), PRPS1 (123794536), PRPS1L1 (123789590).
* 1-(5'-Phosphoribosyl)-5-amino-4-imidazolecarboxamide <=> 5-Amino-4-imidazolecarboxyamide. 1-(5'-Phosphoribosyl)-5-amino-4-imidazolecarboxamide + Diphosphate <=> 5-Amino-4-imidazolecarboxyamide + 5-Phospho-alpha-D-ribose 1-diphosphate (R04378, EC 2.4.2.7). Catalysed by adenine phosphoribosyltransferase: APRT (123776603).
* Hypoxanthine => IMP. IMP + Diphosphate <=> Hypoxanthine + 5-Phospho-alpha-D-ribose 1-diphosphate (R01132, EC 2.4.2.8). Catalysed by hypoxanthine phosphoribosyltransferase: HPRT1 (123787084), 123787973.
* Adenine <=> Deoxyadenosine. Deoxyadenosine + Orthophosphate <=> Adenine + 2-Deoxy-D-ribose 1-phosphate (R02557, EC 2.4.2.1). Catalysed by purine-nucleoside phosphorylase: PNP.
* Deoxyadenosine => dAMP. ATP + Deoxyadenosine <=> ADP + dAMP (R02089, EC 2.7.1.76). Catalysed by deoxycitidine/deoxyadenosine/deoxyguanosine kinase: DCK (123786920).
* dAMP <=> dADP. ATP + dAMP <=> ADP + dADP (R01547, EC 2.7.4.3). Catalysed by adenylate kinase: AK5, AK4, AK2, AK7, AK8, AK1; adenylate kinase: AK6; adenylate/nucleoside-diphosphate kinase: AK9.
* dAMP <=> Deoxyadenosine. dAMP + H2O <=> Deoxyadenosine + Orthophosphate (R02088, EC 3.1.3.5, 3.1.3.89). Catalysed by 5'-nucleotidase: NT5DC4, NT5M, NT5C, NT5C2, NT5C1B, NT5C1A; 5'-deoxynucleotidase: HDDC2 (123797623); 5'-nucleotidase: NT5E.
* Deoxyadenosine => Deoxyinosine. Deoxyadenosine + H2O <=> Deoxyinosine + Ammonia (R02556, EC 3.5.4.4). Catalysed by adenosine deaminase: ADA; adenosine deaminase CECR1: ADA2.
* Deoxyinosine <=> Hypoxanthine. Deoxyinosine + Orthophosphate <=> Hypoxanthine + 2-Deoxy-D-ribose 1-phosphate (R02748, EC 2.4.2.1). Catalysed by purine-nucleoside phosphorylase: PNP.
* Adenine => 8-Hydroxyadenine. Adenine + NAD+ + H2O <=> 8-Hydroxyadenine + NADH + H+ (R12987, EC 1.17.1.4). Catalysed by xanthine dehydrogenase/oxidase: XDH.
* 8-Hydroxyadenine => 2,8-Dihydroxyadenine. 8-Hydroxyadenine + NAD+ + H2O <=> 2,8-Dihydroxyadenine + NADH + H+ (R12988, EC 1.17.1.4). Catalysed by xanthine dehydrogenase/oxidase: XDH.
* 8-Hydroxyadenine => 2,8-Dihydroxyadenine. 8-Hydroxyadenine + H2O + Oxygen <=> 2,8-Dihydroxyadenine + Hydrogen peroxide (R12990, EC 1.17.3.2). Catalysed by xanthine dehydrogenase/oxidase: XDH.
* Adenine => 8-Hydroxyadenine. Adenine + H2O + Oxygen <=> 8-Hydroxyadenine + Hydrogen peroxide (R12989, EC 1.17.3.2). Catalysed by xanthine dehydrogenase/oxidase: XDH.
* AMP <=> Adenine. AMP + Diphosphate <=> Adenine + 5-Phospho-alpha-D-ribose 1-diphosphate (R00190, EC 2.4.2.7). Catalysed by adenine phosphoribosyltransferase: APRT.
* Adenosine <=> AMP. ATP + Adenosine <=> ADP + AMP (R00185, EC 2.7.1.20). Catalysed by adenosine kinase: ADK (123782826).
* Adenosine <=> Adenine. Adenosine + Orthophosphate <=> Adenine + alpha-D-Ribose 1-phosphate (R01561, EC 2.4.2.1). Catalysed by purine-nucleoside phosphorylase: PNP; purine-nucleoside/S-methyl-5'-thioadenosine phosphorylase / adenosine deaminase: LACC1.
* Xanthine => Xanthosine 5'-phosphate. Xanthosine 5'-phosphate + Diphosphate <=> Xanthine + 5-Phospho-alpha-D-ribose 1-diphosphate (R02142, EC 2.4.2.8). Catalysed by hypoxanthine phosphoribosyltransferase: HPRT1, 123787973.
* Xanthosine 5'-phosphate => Xanthosine. Xanthosine 5'-phosphate + H2O <=> Xanthosine + Orthophosphate (R02719, EC 3.1.3.5). Catalysed by 5'-nucleotidase: NT5DC4, NT5M, NT5C, NT5C2, NT5C1B, NT5C1A; 5'-nucleotidase: NT5E.
* Xanthosine <=> Xanthine. Xanthosine + Orthophosphate <=> Xanthine + alpha-D-Ribose 1-phosphate (R02297, EC 2.4.2.1). Catalysed by purine-nucleoside phosphorylase: PNP.
* ADP => AMP. ADP + H2O <=> AMP + Orthophosphate (R00122, EC 3.6.1.5). Catalysed by apyrase: ENTPD3 (123792811), ENTPD8 (123796298), ENTPD1 (123783982).
* P1,P4-Bis(5'-adenosyl)tetraphosphate => ATP. P1,P4-Bis(5'-adenosyl)tetraphosphate + H2O <=> ATP + AMP (R00184, EC 3.6.1.17). Catalysed by bis(5'-nucleosidyl)-tetraphosphatase: NUDT2 (123781242).
* ATP => ADP. ATP + H2O <=> ADP + Orthophosphate (R00086, EC 3.6.1.15, 3.6.1.5, 3.6.1.-). Catalysed by adenosinetriphosphatase: ENTPD2 (123796324); apyrase: ENTPD3, ENTPD8, ENTPD1; nucleoside-triphosphatase: NTPCR (123782944).
* ATP => AMP. ATP + H2O <=> AMP + Diphosphate (R00087, EC 3.6.1.9). Catalysed by ectonucleotide pyrophosphatase/phosphodiesterase family member 1/3: ENPP1 (123797584), ENPP3 (123797586).
* ATP => 3',5'-Cyclic AMP. ATP <=> 3',5'-Cyclic AMP + Diphosphate (R00089, EC 4.6.1.1). Catalysed by adenylate cyclase 1: ADCY1 (123789481); adenylate cyclase 2: ADCY2 (123791264); adenylate cyclase 3: ADCY3 (123799951); adenylate cyclase 4: ADCY4 (123795737); adenylate cyclase 5: ADCY5 (123802178); adenylate cyclase 6: ADCY6 (123794794); adenylate cyclase 7: ADCY7 (123798393); adenylate cyclase 8: ADCY8 (123801897); adenylate cyclase 9: ADCY9 (123783548); adenylate cyclase 10: ADCY10 (123792175), 123779184.
* 3',5'-Cyclic AMP => AMP. 3',5'-Cyclic AMP + H2O <=> AMP (R00191, EC 3.1.4.17, 3.1.4.53). Catalysed by cAMP-specific phosphodiesterase 4: PDE4C (123779985), PDE4B (123795342), PDE4D (123790545), PDE4A (123777565); cGMP-inhibited 3',5'-cyclic phosphodiesterase B: PDE3B (123791665); dual 3',5'-cyclic-AMP and -GMP phosphodiesterase 11: PDE11A (123798078); calcium/calmodulin-dependent 3',5'-cyclic nucleotide phosphodiesterase: PDE1B (123794665), PDE1C (123789093), PDE1A (123798106); cGMP-dependent 3',5'-cyclic phosphodiesterase: PDE2A (123782529); high affinity cAMP-specific 3',5'-cyclic phosphodiesterase 7: PDE7A (123786695), PDE7B (123803338); high affinity cAMP-specific and IBMX-insensitive 3',5'-cyclic phosphodiesterase 8: PDE8A (123802423), PDE8B (123791546); cAMP and cAMP-inhibited cGMP 3',5'-cyclic phosphodiesterase 10: PDE10A (123797530); cGMP-inhibited 3',5'-cyclic phosphodiesterase A: PDE3A (123781714).
* GMP => IMP. IMP + Ammonia + NADP+ <=> GMP + NADPH + H+ (R01134, EC 1.7.1.7). Catalysed by GMP reductase: GMPR (123801514), GMPR2 (123795746).
* Guanine => GMP. GMP + Diphosphate <=> Guanine + 5-Phospho-alpha-D-ribose 1-diphosphate (R01229, EC 2.4.2.8). Catalysed by hypoxanthine phosphoribosyltransferase: HPRT1, 123787973.
* GDP => GMP. GDP + H2O <=> GMP + Orthophosphate (R00328, EC 3.6.1.5, 3.6.1.6). Catalysed by apyrase: ENTPD3, ENTPD8, ENTPD1; ectonucleoside triphosphate diphosphohydrolase 5/6: ENTPD6 (123800938), ENTPD5 (123798995); ectonucleoside triphosphate diphosphohydrolase 4: ENTPD4 (123777399).
* dGTP => dGMP. dGTP + H2O <=> dGMP + Diphosphate (R01855, EC 3.6.1.-). Catalysed by XTP/dITP diphosphohydrolase: ITPA (123799183).
* dGMP <=> Deoxyguanosine. dGMP + H2O <=> Deoxyguanosine + Orthophosphate (R01968, EC 3.1.3.5, 3.1.3.89). Catalysed by 5'-nucleotidase: NT5DC4, NT5M, NT5C, NT5C2, NT5C1B, NT5C1A; 5'-deoxynucleotidase: HDDC2; 5'-nucleotidase: NT5E.
* Deoxyguanosine <=> dGMP. ATP + Deoxyguanosine <=> ADP + dGMP (R01967, EC 2.7.1.113). Catalysed by deoxycitidine/deoxyadenosine/deoxyguanosine kinase: DCK; deoxyguanosine kinase: DGUOK (123786065).
* dGMP <=> dGDP. ATP + dGMP <=> ADP + dGDP (R02090, EC 2.7.4.8). Catalysed by guanylate kinase: GUK1.
* N6-Succino-2-amino-2'-deoxyadenylate => dZMP. N6-Succino-2-amino-2'-deoxyadenylate <=> dZMP + Fumarate (R12851, EC 4.3.2.2). Catalysed by adenylosuccinate lyase: ADSL.
* dZMP => dZDP. dZMP + ATP <=> dZDP + ADP (R12852, EC 2.7.4.8). Catalysed by guanylate kinase: GUK1.
* dZDP => dZTP. dZDP + ATP <=> dZTP + ADP (R12853, EC 2.7.4.6). Catalysed by nucleoside-diphosphate kinase: NME7, NME6, NME4, NME3, NME2, NME1.
* Deoxyguanosine <=> Guanine. Deoxyguanosine + Orthophosphate <=> Guanine + 2-Deoxy-D-ribose 1-phosphate (R01969, EC 2.4.2.1). Catalysed by purine-nucleoside phosphorylase: PNP.
* GTP => GDP. GTP + H2O <=> GDP + Orthophosphate (R00335, EC 3.6.1.5). Catalysed by apyrase: ENTPD3, ENTPD8, ENTPD1.
* GTP => GMP. GTP + H2O <=> GMP + Diphosphate (R00426, EC 3.6.1.9). Catalysed by ectonucleotide pyrophosphatase/phosphodiesterase family member 1/3: ENPP1, ENPP3.
* Guanosine 3'-diphosphate 5'-triphosphate <=> Guanosine 3',5'-bis(diphosphate). Guanosine 3'-diphosphate 5'-triphosphate + H2O <=> Guanosine 3',5'-bis(diphosphate) + Orthophosphate (R03409, EC 3.6.1.11). Catalysed by exopolyphosphatase: PRUNE1 (123787727).
* Guanosine 3',5'-bis(diphosphate) <=> GDP. Guanosine 3',5'-bis(diphosphate) + H2O <=> GDP + Diphosphate (R00336, EC 3.1.7.2). Catalysed by guanosine-3',5'-bis(diphosphate) 3'-pyrophosphohydrolase: HDDC3 (123802472).
* GTP => 3',5'-Cyclic GMP. GTP <=> 3',5'-Cyclic GMP + Diphosphate (R00434, EC 4.6.1.1, 4.6.1.2). Catalysed by adenylate cyclase 1: ADCY1; adenylate cyclase 2: ADCY2; adenylate cyclase 3: ADCY3; adenylate cyclase 4: ADCY4; adenylate cyclase 5: ADCY5; adenylate cyclase 6: ADCY6; adenylate cyclase 7: ADCY7; adenylate cyclase 8: ADCY8; adenylate cyclase 9: ADCY9; adenylate cyclase 10: ADCY10, 123779184; guanylate cyclase soluble subunit alpha: GUCY1A2 (123792519), GUCY1A1 (123793196); guanylate cyclase soluble subunit beta: GUCY1B1 (123793195), 123791794; heat-stable enterotoxin receptor: GUCY2C (123781773); guanylate cyclase 2D/E: GUCY2D (123792118), LOC123804220 (123804220); guanylate cyclase 2F: GUCY2F (123796527); atrial natriuretic peptide receptor 1: NPR1 (123783587); atrial natriuretic peptide receptor 2: NPR2 (123780997); guanylate cyclase 2G: LOC123796043 (123796043).
* 3',5'-Cyclic GMP => GMP. 3',5'-Cyclic GMP + H2O <=> GMP (R01234, EC 3.1.4.17, 3.1.4.35). Catalysed by rod cGMP-specific 3',5'-cyclic phosphodiesterase subunit alpha: PDE6A (123803679); cGMP-inhibited 3',5'-cyclic phosphodiesterase B: PDE3B; dual 3',5'-cyclic-AMP and -GMP phosphodiesterase 11: PDE11A; calcium/calmodulin-dependent 3',5'-cyclic nucleotide phosphodiesterase: PDE1B, PDE1C, PDE1A; rod cGMP-specific 3',5'-cyclic phosphodiesterase subunit beta: PDE6B (123777842); cone cGMP-specific 3',5'-cyclic phosphodiesterase subunit alpha': PDE6C (123800309); retinal rod rhodopsin-sensitive cGMP 3',5'-cyclic phosphodiesterase subunit delta: PDE6D (123790066); retinal rod rhodopsin-sensitive cGMP 3',5'-cyclic phosphodiesterase subunit gamma: PDE6G (123777949); retinal cone rhodopsin-sensitive cGMP 3',5'-cyclic phosphodiesterase subunit gamma: PDE6H (123781744); high affinity cGMP-specific 3',5'-cyclic phosphodiesterase 9: PDE9A (123777470); cGMP-specific 3',5'-cyclic phosphodiesterase: PDE5A (123793320); cGMP-dependent 3',5'-cyclic phosphodiesterase: PDE2A; cAMP and cAMP-inhibited cGMP 3',5'-cyclic phosphodiesterase 10: PDE10A; cGMP-inhibited 3',5'-cyclic phosphodiesterase A: PDE3A.
* GTP => P1,P4-Bis(5'-guanosyl) tetraphosphate. P1,P4-Bis(5'-guanosyl) tetraphosphate + H2O <=> GTP + GMP (R01232, EC 3.6.1.17). Catalysed by bis(5'-nucleosidyl)-tetraphosphatase: NUDT2.
* P1,P3-Bis(5'-adenosyl) triphosphate => ADP. P1,P3-Bis(5'-adenosyl) triphosphate + H2O <=> ADP + AMP (R00187, EC 3.6.1.29). Catalysed by bis(5'-adenosyl)-triphosphatase: FHIT (123798806); ectonucleotide pyrophosphatase/phosphodiesterase family member 4: ENPP4 (123795158).
* ITP => IDP. ITP + H2O <=> IDP + Orthophosphate (R00719, EC 3.6.1.5). Catalysed by apyrase: ENTPD3, ENTPD8, ENTPD1.
* IDP <=> ITP. ATP + IDP <=> ADP + ITP (R00722, EC 2.7.4.6). Catalysed by nucleoside-diphosphate kinase: NME7, NME6, NME4, NME3, NME2, NME1; adenylate/nucleoside-diphosphate kinase: AK9.
* ITP => IMP. ITP + H2O <=> IMP + Diphosphate (R00720, EC 3.6.1.66). Catalysed by XTP/dITP diphosphohydrolase: ITPA.
* IDP => IMP. IDP + H2O <=> IMP + Orthophosphate (R00961, EC 3.6.1.5, 3.6.1.6, 3.6.1.64). Catalysed by apyrase: ENTPD3, ENTPD8, ENTPD1; ectonucleoside triphosphate diphosphohydrolase 5/6: ENTPD6, ENTPD5; ectonucleoside triphosphate diphosphohydrolase 4: ENTPD4; U8 snoRNA-decapping enzyme: NUDT16 (123788378).
* ADP-ribose => D-Ribose 5-phosphate. ADP-ribose + H2O <=> AMP + D-Ribose 5-phosphate (R01054, EC 3.6.1.13, 3.6.1.53). Catalysed by manganese-dependent ADP-ribose/CDP-alcohol diphosphatase: ADPRM (123792077); ADP-ribose diphosphatase / 8-oxo-dGDP phosphatase / ADP-D-ribose pyrophosphorylase: 123800652, NUDT5 (123789983); ADP-ribose diphosphatase: 123800326, NUDT9 (123788235).
* alpha-D-Ribose 1-phosphate <=> D-Ribose 5-phosphate (R01057, EC 5.4.2.2, 5.4.2.7). Catalysed by phosphoglucomutase: PGM1 (123795357); phosphoglucomutase / phosphopentomutase: PGM2 (123804283).
* P1,P4-Bis(5'-xanthosyl) tetraphosphate => XTP. P1,P4-Bis(5'-xanthosyl) tetraphosphate + H2O <=> XTP + Xanthosine 5'-phosphate (R02805, EC 3.6.1.17). Catalysed by bis(5'-nucleosidyl)-tetraphosphatase: NUDT2.
* XTP => Xanthosine 5'-phosphate. XTP + H2O <=> Xanthosine 5'-phosphate + Diphosphate (R02720, EC 3.6.1.66). Catalysed by XTP/dITP diphosphohydrolase: ITPA.
* dIDP <=> dITP. ATP + dIDP <=> ADP + dITP (R03530, EC 2.7.4.6). Catalysed by nucleoside-diphosphate kinase: NME7, NME6, NME4, NME3, NME2, NME1; adenylate/nucleoside-diphosphate kinase: AK9.
* dITP => 2'-Deoxyinosine 5'-phosphate. dITP + H2O <=> 2'-Deoxyinosine 5'-phosphate + Diphosphate (R03531, EC 3.6.1.66). Catalysed by XTP/dITP diphosphohydrolase: ITPA.
* dIDP => 2'-Deoxyinosine 5'-phosphate. dIDP + H2O <=> 2'-Deoxyinosine 5'-phosphate + Orthophosphate (R10235, EC 3.6.1.64). Catalysed by U8 snoRNA-decapping enzyme: NUDT16.
* Sulfate => Adenylyl sulfate. ATP + Sulfate <=> Diphosphate + Adenylyl sulfate (R00529, EC 2.7.7.4). Catalysed by 3'-phosphoadenosine 5'-phosphosulfate synthase: PAPSS1 (123793380), PAPSS2 (123795552).
* Adenylyl sulfate => 3'-Phosphoadenylyl sulfate. ATP + Adenylyl sulfate <=> ADP + 3'-Phosphoadenylyl sulfate (R00509, EC 2.7.1.25). Catalysed by 3'-phosphoadenosine 5'-phosphosulfate synthase: PAPSS1, PAPSS2.

Compounds on the reference map, across all species
ATP; ADP; CO2; Ammonia; AMP; GDP; Glycine; DNA; GTP; RNA; Glyoxylate; 3'-Phosphoadenylyl sulfate; Adenosine 3',5'-bisphosphate; Sulfate; L-Glutamine; ITP; Urea; IDP; D-Ribose 5-phosphate; 5-Phospho-alpha-D-ribose 1-diphosphate; IMP; dATP; GMP; Adenine; Carbamoyl phosphate; dADP; Oxalate; Adenosine; Adenylyl sulfate; Guanine; Hypoxanthine; dGTP; HCO3-; Inosine; ADP-ribose; Deoxyguanosine; dAMP; dGDP; dGMP; Urate; Xanthine; Guanosine; Allantoate; Deoxyadenosine; 3',5'-Cyclic AMP; (S)-Ureidoglycolate; alpha-D-Ribose 1-phosphate; Xanthosine 5'-phosphate; XTP; Oxalureate; 3',5'-Cyclic GMP; Guanosine 3',5'-bis(diphosphate); P1,P4-Bis(5'-adenosyl)tetraphosphate; P1,P4-Bis(5'-guanosyl) tetraphosphate; dIDP; dITP; 3'-AMP; Oxamate; Xanthosine; (S)-Ureidoglycine; (R)(-)-Allantoin; (S)-Allantoin; 2',3'-Cyclic AMP; N-Formiminoglycine; 5-Phosphoribosylamine; Aminoimidazole ribotide; Adenosine tetraphosphate; Inosine 5'-tetraphosphate; N6-(1,2-Dicarboxyethyl)-AMP; 5'-Phosphoribosylglycinamide; 5-Amino-4-imidazolecarboxyamide; 5'-Phosphoribosyl-N-formylglycinamide; P1,P4-Bis(5'-xanthosyl) tetraphosphate; Guanosine 3'-diphosphate 5'-triphosphate; 2-(Formamido)-N1-(5'-phosphoribosyl)acetamidine; 1-(5'-Phosphoribosyl)-5-amino-4-imidazolecarboxamide; 1-(5'-Phosphoribosyl)-5-formamido-4-imidazolecarboxamide; 1-(5-Phospho-D-ribosyl)-5-amino-4-imidazolecarboxylate; 1-(5'-Phosphoribosyl)-5-amino-4-(N-succinocarboxamide)-imidazole; 5-Aminoimidazole; Deoxyinosine; Urate-3-ribonucleoside; 5-Ureido-4-imidazole carboxylate; 5-Amino-4-imidazole carboxylate; Acetyl adenylate; Guanosine 3'-phosphate; 2',3'-Cyclic GMP; Imidazolone; 2'-Deoxyinosine 5'-phosphate; P1,P3-Bis(5'-adenosyl) triphosphate; 5'-Benzoylphosphoadenosine; 5'-Butyrylphosphoinosine; 5-Hydroxyisourate; 5-Hydroxy-2-oxo-4-ureido-2,5-dihydro-1H-imidazole-5-carboxylate; 5-Carboxyamino-1-(5-phospho-D-ribosyl)imidazole; N6-Succino-2-amino-2'-deoxyadenylate; dZMP; dZDP; dZTP; 8-Hydroxyadenine; 2,8-Dihydroxyadenine

Name of this pathway: Purine metabolism - Ursus americanus (American black bear)
KEGG pathway uar00230
Class: Metabolism > Nucleotide metabolism

Modules complete in this genome
* De novo purine biosynthesis, PRPP + glutamine => IMP (M00048)
* Adenine ribonucleotide biosynthesis, IMP => ADP,ATP (M00049)
* Guanine ribonucleotide biosynthesis, IMP => GDP,GTP (M00050)
* Deoxyribonucleotide biosynthesis, ADP/GDP/CDP/UDP => dATP/dGTP/dCTP/dUTP (M00053)
* PRPP biosynthesis, ribose-5P => PRPP (M00005)
* Guanine ribonucleotide degradation, GMP => Urate (M00959)
* Adenine ribonucleotide degradation, AMP => Urate (M00958)

Related pathways
* Pentose phosphate pathway; Arginine biosynthesis; Alanine, aspartate and glutamate metabolism; Glycine, serine and threonine metabolism; Histidine metabolism; Glyoxylate and dicarboxylate metabolism; Thiamine metabolism; Riboflavin metabolism; Folate biosynthesis
